Tryptophan metabolism in Herbaspirillum huttiense AU6965 10 3
Subsystem of AGORA2 Herbaspirillum huttiense AU6965 10 3, a genome-scale metabolic model of Herbaspirillum huttiense AU6965 10 3, version 2.01. It holds 9 reactions and 14 genes.
Reactions are grouped by the subsystem they have in other AGORA2 strains.

1. Acetyl Coenzyme A C-Acetyltransferase (ACACT1r), EC 2.3.1.9
   2 Acetyl-CoA <-> Acetoacetyl-CoA + CoA  (cytoplasm)
   Genes: Herbaspirillum_huttiense_AU6965_10_3__.RAST.CDS.3136 or Herbaspirillum_huttiense_AU6965_10_3__.RAST.CDS.3594 or Herbaspirillum_huttiense_AU6965_10_3__.RAST.CDS.4817 or Herbaspirillum_huttiense_AU6965_10_3__.RAST.CDS.3718 or Herbaspirillum_huttiense_AU6965_10_3__.RAST.CDS.3128 or Herbaspirillum_huttiense_AU6965_10_3__.RAST.CDS.3136 or Herbaspirillum_huttiense_AU6965_10_3__.RAST.CDS.4817 or Herbaspirillum_huttiense_AU6965_10_3__.RAST.CDS.1956 or Herbaspirillum_huttiense_AU6965_10_3__.RAST.CDS.4827 or Herbaspirillum_huttiense_AU6965_10_3__.RAST.CDS.3718 or Herbaspirillum_huttiense_AU6965_10_3__.RAST.CDS.3128

2. anthranilate synthase (ANS), EC 4.1.3.27
   chorismate + L-glutamine -> anthranilate + L-glutamate + H+ + Pyruvate  (cytoplasm)
   Genes: Herbaspirillum_huttiense_AU6965_10_3__.RAST.CDS.4944 and Herbaspirillum_huttiense_AU6965_10_3__.RAST.CDS.4945

3. anthranilate phosphoribosyltransferase (ANPRT), EC 2.4.2.18
   anthranilate + 5-Phospho-alpha-D-ribose 1-diphosphate -> Diphosphate + N-(5-Phospho-D-ribosyl)anthranilate  (cytoplasm)
   Genes: Herbaspirillum_huttiense_AU6965_10_3__.RAST.CDS.4943

4. phosphoribosylanthranilate isomerase (PRAI), EC 5.3.1.24
   N-(5-Phospho-D-ribosyl)anthranilate <-> 1-(2-Carboxyphenylamino)-1-deoxy-D-ribulose 5-phosphate  (cytoplasm)
   Genes: Herbaspirillum_huttiense_AU6965_10_3__.RAST.CDS.4297

5. indole-3-glycerol-phosphate synthase (IGPS), EC 4.1.1.48
   1-(2-Carboxyphenylamino)-1-deoxy-D-ribulose 5-phosphate + H+ -> C-(3-Indolyl)-glycerol 3-phosphate + CO2 + H2O  (cytoplasm)
   Genes: Herbaspirillum_huttiense_AU6965_10_3__.RAST.CDS.4942

6. tryptophan synthase (indoleglycerol phosphate) (TRPS1), EC 4.2.1.20
   C-(3-Indolyl)-glycerol 3-phosphate + L-serine -> Glyceraldehyde 3-phosphate + H2O + L-tryptophan  (cytoplasm)
   Genes: Herbaspirillum_huttiense_AU6965_10_3__.RAST.CDS.4298 and Herbaspirillum_huttiense_AU6965_10_3__.RAST.CDS.4299

7. (1S,2R)-1-C-(indol-3-yl)glycerol 3-phosphate (TRPS3r), EC 4.2.1.20
   C-(3-Indolyl)-glycerol 3-phosphate <-> Glyceraldehyde 3-phosphate + Indole  (cytoplasm)
   Genes: Herbaspirillum_huttiense_AU6965_10_3__.RAST.CDS.4298 and Herbaspirillum_huttiense_AU6965_10_3__.RAST.CDS.4299

8. tryptophan synthase (indole) (TRPS2), EC 4.2.1.122, 4.2.1.20
   Indole + L-serine -> H2O + L-tryptophan  (cytoplasm)
   Genes: Herbaspirillum_huttiense_AU6965_10_3__.RAST.CDS.4299 and Herbaspirillum_huttiense_AU6965_10_3__.RAST.CDS.4298

9. anthranilate synthase 2 (ANS2), EC 4.1.3.27
   chorismate + Ammonium -> anthranilate + H2O + H+ + Pyruvate  (cytoplasm)
   Genes: Herbaspirillum_huttiense_AU6965_10_3__.RAST.CDS.4945 and Herbaspirillum_huttiense_AU6965_10_3__.RAST.CDS.4944